DIMBOA-glucoside biosynthesis

Organism: Dioscorea rotundata
Source: DrotundataCyc enzyme list, placed on PMN pathways by enzyme name (computationally predicted pathway/genome database)

Reaction steps:
1. DIBOA-β-D-glucoside + dioxygen + 2-oxoglutarate => TRIBOA-β-D-glucoside + succinate + CO2 (EC 1.14.11.59; RXN-6685)
   enzyme: DIMBOA-glucoside dioxygenase, encoded by DRNTG_03234
2. S-adenosyl-L-methionine + TRIBOA-β-D-glucoside => DIMBOA-β-D-glucoside + S-adenosyl-L-homocysteine + H+ (EC 2.1.1.241; RXN-6687)
   no enzyme is linked to this step in the database

Genes (1): DRNTG_03234

Identifier: PWY-6950
Synonyms: DIMBOA biosynthesis
Pathway class: Phytoalexin Biosynthesis
Linked pathways: DIMBOA-β-D-glucoside -> S-adenosyl-L-methionine + DIMBOA-β-D-glucoside => H+ + HMDBOA-Glc + S-adenosyl-L-homocysteine; DIBOA-glucoside biosynthesis
Expected taxonomic range: Magnoliopsida
Expected taxonomic range: Magnoliopsida
References: PMID 18192444, 12359519, 19577780, 10804466, 12239364

Summary (from the reference record of this pathway):
General Background Benzoxazinoids were identified in the early 1960s as secondary metabolites of the grasses (including the major agricultural crops maize (Zea mays), wheat (Triticum aestivum), and rye (Secale cereale)) that function as natural pesticides and exhibit allelopathic properties [PMID 10804466]. Benzoxazinoids are synthesized in two subfamilies of the Poaceae and sporadically in single species of the dicots [PMID 19577780]. They play an important role in defense against pests such as insects, pathogenic fungi and bacteria. The most common benzoxazinoids are DIBOA and DIMBOA. Since the aglycone benzoxazinoids are autotoxic, they are stored in glucosylated forms that have reduced chemical reactivity [PMID 10804466]. The glucosides are stored in the vacuoles [PMID 12239364]. This allows the plants to store the toxic compounds in anticipation of pathogen attacks, prompting the suggestion to name these compounds "phytoanticipins". For the sythesis of DIBOA-β-D-glucoside, please see DIBOA-glucoside biosynthesis. About This Pathway While DIBOA is the main benzoxazinoid in some plants, including barley, in most other benzoxazinoid-producing plants, such as maize, DIBOA-β-D-glucoside is further converted to DIMBOA-β-D-glucoside [PMID 19577780] by a two-step hydroxylation/methylation at position C7, catalyzed by Bx6 and Bx7, respectively [PMID 18192444]. In addition, DIMBOA-β-D-glucoside has been reported to be further methylated in maize into HMDBOA-glucoside [PMID 12359519]. HMDBOA-glucoside is relatively lipophilic amongst benzoxazinoid glucosides, a property that may affect its absorption by pathogens at the site of interaction [PMID 12359519]. A number of defense reaction elicitors (chitin and chitosan fragments, heavy metal ions such as copper and jasmonic acid) have been shown to lead to the production of HDMBOA-glucoside in wheat, maize and Job's Tears plants [PMID 11314951, 12359519].
